Pathway: Pinene, camphor and geraniol degradation - Cupriavidus oxalaticus
KEGG pathway cox00907
Organism: Cupriavidus oxalaticus (Prokaryotes > Bacteria > Betaproteobacteria > Cupriavidus)
Derived from the reference map by orthology, which does not show that the pathway is active here.
Class: Metabolism > Metabolism of terpenoids and polyketides

## Reactions
Geranoyl-CoA => 3-(4-Methylpent-3-en-1-yl)pent-2-enedioyl-CoA. ATP + Geranoyl-CoA + HCO3- <=> ADP + Orthophosphate + 3-(4-Methylpent-3-en-1-yl)pent-2-enedioyl-CoA (R03494, EC 6.4.1.5). Catalysed by geranyl-CoA carboxylase alpha subunit: E0W60_00880; geranyl-CoA carboxylase beta subunit: E0W60_00895.
3-(4-Methylpent-3-en-1-yl)pent-2-enedioyl-CoA => 3-Hydroxy-3-(4-methylpent-3-en-1-yl)glutaryl-CoA. 3-Hydroxy-3-(4-methylpent-3-en-1-yl)glutaryl-CoA <=> 3-(4-Methylpent-3-en-1-yl)pent-2-enedioyl-CoA + H2O (R03493, EC 4.2.1.57). Catalysed by isohexenylglutaconyl-CoA hydratase: E0W60_00885.
3-Hydroxy-3-(4-methylpent-3-en-1-yl)glutaryl-CoA => 7-Methyl-3-oxo-6-octenoyl-CoA. 3-Hydroxy-3-(4-methylpent-3-en-1-yl)glutaryl-CoA <=> 7-Methyl-3-oxo-6-octenoyl-CoA + Acetate (R08090, EC 4.1.3.4). Catalysed by hydroxymethylglutaryl-CoA lyase: E0W60_11520, E0W60_21390, E0W60_05690, E0W60_19710, E0W60_10260.
7-Methyl-3-oxo-6-octenoyl-CoA => 5-Methylhex-4-enoyl-CoA. 7-Methyl-3-oxo-6-octenoyl-CoA + CoA <=> 5-Methylhex-4-enoyl-CoA + Acetyl-CoA (R08091, EC 2.3.1.16). Catalysed by acetyl-CoA acyltransferase: E0W60_12895, E0W60_19160.
(2E)-5-Methylhexa-2,4-dienoyl-CoA => 3-Hydroxy-5-methylhex-4-enoyl-CoA. (2E)-5-Methylhexa-2,4-dienoyl-CoA + H2O <=> 3-Hydroxy-5-methylhex-4-enoyl-CoA (R08093, EC 4.2.1.17). Catalysed by enoyl-CoA hydratase: E0W60_25590.
5-Methyl-3-oxo-4-hexenoyl-CoA => 3-Methylcrotonyl-CoA. 5-Methyl-3-oxo-4-hexenoyl-CoA + CoA <=> 3-Methylcrotonyl-CoA + Acetyl-CoA (R08095, EC 2.3.1.16). Catalysed by acetyl-CoA acyltransferase: E0W60_12895, E0W60_19160.
cis-2-Methyl-5-isopropylhexa-2,5-dienoyl-CoA => 3-Hydroxy-2,6-dimethyl-5-methylene-heptanoyl-CoA. cis-2-Methyl-5-isopropylhexa-2,5-dienoyl-CoA + H2O <=> 3-Hydroxy-2,6-dimethyl-5-methylene-heptanoyl-CoA (R06411, EC 4.2.1.17). Catalysed by enoyl-CoA hydratase: E0W60_25590.
trans-2-Methyl-5-isopropylhexa-2,5-dienoyl-CoA => 3-Hydroxy-2,6-dimethyl-5-methylene-heptanoyl-CoA. trans-2-Methyl-5-isopropylhexa-2,5-dienoyl-CoA + H2O <=> 3-Hydroxy-2,6-dimethyl-5-methylene-heptanoyl-CoA (R06412, EC 4.2.1.17). Catalysed by enoyl-CoA hydratase: E0W60_25590.
Links (R)-(+)-Citronellal and Citronellate. (R)-(+)-Citronellal + NAD+ + H2O <=> Citronellate + NADH + H+ (R08087, EC 1.2.1.-). Catalysed by citronellol/citronellal dehydrogenase: E0W60_00860.
Citronellyl-CoA => Geranoyl-CoA. Citronellyl-CoA + Acceptor <=> Geranoyl-CoA + Reduced acceptor (R08089, EC 1.3.99.-). Catalysed by citronellyl-CoA dehydrogenase: E0W60_00890.
Links (S)-(-)-Citronellal and Citronellate. (S)-(-)-Citronellal + NAD+ + H2O <=> Citronellate + NADH + H+ (R08096, EC 1.2.1.-). Catalysed by citronellol/citronellal dehydrogenase: E0W60_00860.
Links beta-Citronellol and (R)-(+)-Citronellal. beta-Citronellol + NAD+ <=> (R)-(+)-Citronellal + NADH + H+ (R10125, EC 1.1.1.-). Catalysed by citronellol/citronellal dehydrogenase: E0W60_00860.
Links (-)-Citronellol and (S)-(-)-Citronellal. (-)-Citronellol + NAD+ <=> (S)-(-)-Citronellal + NADH + H+ (R10126, EC 1.1.1.-). Catalysed by citronellol/citronellal dehydrogenase: E0W60_00860.
